PRTN3
Organism: Equus caballus

Receptors in cell-cell communication lists:
LOC102149794: listed by ConnectomeDB2025; inferred from the human pair; PMID 30236159